A KEGG organism pathway
Organism: Colobus angolensis palliatus (Angola colobus) (Eukaryotes > Animals > Mammals > Primates)
Genes are placed on KEGG's reference pathway by orthology. The organism may not use every step.

Interactions and regulation (reference wiring, genes placed by orthology)
- Key: -> activation, -| inhibition, => induced expression, =| repressed expression, --- binding, -+- dissociation, ..> indirect effect, -/- lost interaction, ... state change.
- TGFA -> EGFR
- EGFR -> SHC1 group (SHC1, SHC2, SHC3, SHC4); PIK3CD group (PIK3CD, PIK3CB, PIK3CA, PIK3R2, PIK3R3, PIK3R1)
- EGFR -> PLCG1/PLCG2 (indirect effect)
- SHC1 group -> GRB2
- GRB2 -> SOS1/SOS2
- SOS1/SOS2 -> HRAS group (HRAS, KRAS, NRAS, 105504520 [NRAS])
- HRAS group -> ARAF/BRAF/RAF1
- ARAF/BRAF/RAF1 -> MAP2K1/MAP2K2 (phosphorylation)
- MAP2K1/MAP2K2 -> MAPK3/MAPK1 (phosphorylation)
- PLCG1/PLCG2 -> D-myo-Inositol 1,4,5-trisphosphate; Diacylglycerol
- Diacylglycerol -> PRKCA/PRKCB/PRKCG
- PRKCA/PRKCB/PRKCG -> ELK1
- PIK3CD group -> Phosphatidylinositol-3,4,5-trisphosphate
- Phosphatidylinositol-3,4,5-trisphosphate -> AKT1/AKT2/AKT3
- AKT1/AKT2/AKT3 -> MTOR (indirect effect)
- AKT1/AKT2/AKT3 -| BAD
- BAD -| BCL2L1
- MTOR -> RPS6KB2/RPS6KB1
- Calcium cation -> PRKCA/PRKCB/PRKCG
- RB1 -/- E2F1/E2F2/E2F3
- IGF2 -> IGF1R
- IGF1R -> SHC1 group; PIK3CD group
- TERT -> DNA
- PTEN -/- Phosphatidylinositol-3,4,5-trisphosphate
- TP53 -/- CDKN1A; GADD45A/GADD45G/GADD45B; BAX; BAK1; DDB2; POLK
- 105503427 [CDKN2A] -/- the complex of CDK4/CDK6 + CCND1
- the complex of CDK4/CDK6 + CCND1 phosphorylates RB1
- RB1 -+- E2F1/E2F2/E2F3
- TGFB1/TGFB2/TGFB3 -> the complex of TGFBR1 + TGFBR2
- the complex of TGFBR1 + TGFBR2 -/- SMAD2/SMAD3
- SMAD2/SMAD3 --- SMAD4
- WNT1 group (WNT1, WNT2B, WNT2, WNT3, WNT3A, WNT4, WNT5B, WNT5A, WNT6, WNT7B, WNT7A, WNT8A, WNT8B, WNT9B, WNT10A, WNT10B, WNT11, WNT16) -> the complex of LRP5/LRP6 + FZD7 group (FZD7, FZD1, FZD2, FZD3, FZD4, FZD5, FZD8, FZD6, FZD9, FZD10)
- FZD7 group -> DVL3/DVL1/DVL2
- DVL3/DVL1/DVL2 --- FRAT2
- DVL3/DVL1/DVL2 -| GSK3B
- Superoxide -| KEAP1
- KEAP1 -| NFE2L2
- Acrolein -| KEAP1
- Hydroperoxyl radical -| KEAP1
- 4-Hydroxynonenal -| KEAP1
- the complex of AXIN1/AXIN2 + APC/APC2 + GSK3B -| the complex of CSNK1A1/CSNK1A1L + CTNNB1 (phosphorylation)
- Hydrogen peroxide -| KEAP1
- Nitric oxide -| KEAP1
- CTNNB1 -> TCF7 group (TCF7, TCF7L1, TCF7L2, LEF1)
- TCF7 group => MYC; CCND1
- Hydroxyl radical -| KEAP1
- NFE2L2 => 105504800 [HMOX1]/105523325 [HMOX1]; MGST3 group (MGST3, GSTM3, GSTM4, MGST1, MGST2, GSTO1, GSTA4, GSTA3, GSTT2B, GSTP1, 105513719 [GST], 105516058 [GST], 105516060 [GST], 105519994 [GST], 105524315 [GST], 105524819 [GST], 105524820 [GST], 105525270 [GST], 105525271 [GST], 105525274 [GST], 105525815 [GST]); TXNRD1/TXNRD3/105523716 [TXNRD]
- HGF -> MET
- MET -> GRB2; GAB1
- GAB1 -> PIK3CD group
- AKT1/AKT2/AKT3 -| BAD (phosphorylation)
- the complex of ARID1B/ARID1A + ACTB/ACTG1/105527739 [ACTB_G1] + PHF10/DPF3/DPF1 + ACTL6A/ACTL6B + SMARCD1/SMARCD3/SMARCD2 + SMARCE1 --- the complex of SMARCB1 + SMARCC2/SMARCC1 + SMARCA4/SMARCA2
- the complex of SMARCB1 + SMARCC2/SMARCC1 + SMARCA4/SMARCA2 --- the complex of ARID2 + PBRM1 + SMARCE1 + BRD7 + ACTB/ACTG1/105527739 [ACTB_G1] + ACTL6A/ACTL6B + SMARCD1/SMARCD3/SMARCD2 + PHF10/DPF3/DPF1

Genes
- WNT2B (105505351): protein Wnt-2b isoform X1 [K00182]
- WNT2 (105508518): protein Wnt-2 [K00182]
- WNT3 (105520280): proto-oncogene Wnt-3 [K00312]
- WNT3A (105524998): protein Wnt-3a [K00312]
- WNT4 (105505976): protein Wnt-4 [K00408]
- WNT5B (105503903): protein Wnt-5b isoform X1 [K00444]
- WNT5A (105515434): protein Wnt-5a isoform X1 [K00444]
- WNT6 (105504714): protein Wnt-6 [K00445]
- 105504800: heme oxygenase 1-like [K00510; EC 1.14.14.18]
- 105523325: LOW QUALITY PROTEIN: heme oxygenase 1-like [K00510; EC 1.14.14.18]
- WNT7B (105506562): protein Wnt-7b [K00572]
- WNT7A (105517901): protein Wnt-7a [K00572]
- WNT8A (105506967): protein Wnt-8a [K00714]
- WNT8B (105507141): protein Wnt-8b [K00714]
- MGST3 (105505517): microsomal glutathione S-transferase 3 isoform X1 [K00799; EC 2.5.1.18]
- 105513719: microsomal glutathione S-transferase 2-like [K00799; EC 2.5.1.18]
- GSTM3 (105516056): glutathione S-transferase Mu 3 isoform X1 [K00799; EC 2.5.1.18]
- 105516058: glutathione S-transferase Mu 5 isoform X1 [K00799; EC 2.5.1.18]
- 105516060: glutathione S-transferase Mu 2 isoform X1 [K00799; EC 2.5.1.18]
- GSTM4 (105516061): glutathione S-transferase Mu 4 isoform X1 [K00799; EC 2.5.1.18]
- 105519994: glutathione S-transferase Mu 3-like isoform X1 [K00799; EC 2.5.1.18]
- MGST1 (105520671): microsomal glutathione S-transferase 1 [K00799; EC 2.5.1.18]
- MGST2 (105521576): microsomal glutathione S-transferase 2 [K00799; EC 2.5.1.18]
- GSTO1 (105522749): glutathione S-transferase omega-1 isoform X1 [K00799; EC 2.5.1.18]
- 105524315: glutathione S-transferase Mu 5 [K00799; EC 2.5.1.18]
- GSTA4 (105524818): glutathione S-transferase A4 isoform X1 [K00799; EC 2.5.1.18]
- 105524819: glutathione S-transferase A1-like [K00799; EC 2.5.1.18]
- 105524820: glutathione S-transferase A1 isoform X1 [K00799; EC 2.5.1.18]
- GSTA3 (105524822): glutathione S-transferase A3 [K00799; EC 2.5.1.18]
- 105525270: glutathione S-transferase theta-1 isoform X1 [K00799; EC 2.5.1.18]
- 105525271: glutathione S-transferase theta-4-like [K00799; EC 2.5.1.18]
- GSTT2B (105525272): glutathione S-transferase theta-2B isoform X1 [K00799; EC 2.5.1.18]
- 105525274: glutathione S-transferase theta-4 [K00799; EC 2.5.1.18]
- 105525815: glutathione S-transferase Mu 1-like [K00799; EC 2.5.1.18]
- PIK3CD (105507333): phosphatidylinositol 4,5-bisphosphate 3-kinase catalytic subunit delta isoform [K00922; EC 2.7.1.153]
- PIK3CB (105523405): phosphatidylinositol 4,5-bisphosphate 3-kinase catalytic subunit beta isoform [K00922; EC 2.7.1.153]
- PIK3CA (105523708): phosphatidylinositol 4,5-bisphosphate 3-kinase catalytic subunit alpha isoform [K00922; EC 2.7.1.153]
- WNT9B (105520282): protein Wnt-9b [K01064]
- PTEN (105509510): phosphatidylinositol 3,4,5-trisphosphate 3-phosphatase and dual-specificity protein phosphatase PTEN [K01110; EC 3.1.3.16, 3.1.3.48, 3.1.3.67]
- PLCG1 (105502491): 1-phosphatidylinositol 4,5-bisphosphate phosphodiesterase gamma-1 isoform X1 [K01116; EC 3.1.4.11]
- WNT10A (105504785): protein Wnt-10a [K01357]
- WNT10B (105507641): protein Wnt-10b [K01357]
- WNT11 (105511852): protein Wnt-11 [K01384]
- WNT16 (105508531): protein Wnt-16 [K01558]
- APC (105523472): adenomatous polyposis coli protein isoform X1 [K02085]
- APC2 (105527685): adenomatous polyposis coli protein 2 [K02085]
- CDK4 (105500487): cyclin-dependent kinase 4 isoform X1 [K02089; EC 2.7.11.22]
- CDK6 (105521035): cyclin-dependent kinase 6 [K02091; EC 2.7.11.22]
- CTNNB1 (105518088): catenin beta-1 isoform X1 [K02105]
- AXIN1 (105524707): axin-1 [K02157]
- BAD (105512212): bcl2-associated agonist of cell death [K02158]
- BAX (105514789): apoptosis regulator BAX isoform X1 [K02159]
- FZD2 (105510410): frizzled-2 [K02235]
- FZD3 (105513645): frizzled-3 [K02329]
- DVL3 (105514470): segment polarity protein dishevelled homolog DVL-3 isoform X1 [K02353]
- DVL1 (105522019): segment polarity protein dishevelled homolog DVL-1 isoform X1 [K02353]
- DVL2 (105523586): segment polarity protein dishevelled homolog DVL-2 isoform X1 [K02353]
- FZD4 (105509307): frizzled-4 [K02354]
- FZD5 (105517355): frizzled-5 [K02375]
- FZD8 (105521864): frizzled-8 [K02375]
- FZD6 (105503962): frizzled-6 isoform X1 [K02376]
- FZD7 (105517398): frizzled-7 [K02432]
- FZD1 (105521875): frizzled-1 [K02432]
- TCF7 (105518212): LOW QUALITY PROTEIN: transcription factor 7 [K02620]
- PIK3R2 (105500411): phosphatidylinositol 3-kinase regulatory subunit beta [K02649]
- PIK3R3 (105515019): phosphatidylinositol 3-kinase regulatory subunit gamma isoform X1 [K02649]
- PIK3R1 (105524169): phosphatidylinositol 3-kinase regulatory subunit alpha isoform X1 [K02649]
- PRKCA (105503488): protein kinase C alpha type [K02677; EC 2.7.11.13]
- HRAS (105503192): GTPase HRas isoform X1 [K02833]
- FZD9 (105503772): frizzled-9 [K02842]
- FZD10 (105525538): frizzled-10 [K02842]
- LRP5 (105512067): low-density lipoprotein receptor-related protein 5 isoform X1 [K03068]
- LRP6 (105520153): low-density lipoprotein receptor-related protein 6 isoform X1 [K03068]
- GSK3B (105510739): glycogen synthase kinase-3 beta isoform X1 [K03083; EC 2.7.11.26]
- FRAT2 (105518300): GSK-3-binding protein FRAT2 [K03096]
- SOS1 (105507449): son of sevenless homolog 1 [K03099]
- SOS2 (105522392): son of sevenless homolog 2 isoform X1 [K03099]
- WNT1 (105507640): proto-oncogene Wnt-1 [K03209]
- POLK (105524119): DNA polymerase kappa [K03511; EC 2.7.7.7]
- EGFR (105500265): epidermal growth factor receptor [K04361; EC 2.7.10.1]
- GRB2 (105513930): growth factor receptor-bound protein 2 [K04364]
- BRAF (105511179): serine/threonine-protein kinase B-raf [K04365; EC 2.7.11.1]
- RAF1 (105519101): RAF proto-oncogene serine/threonine-protein kinase isoform X1 [K04366; EC 2.7.11.1]
- MAP2K1 (105510526): dual specificity mitogen-activated protein kinase kinase 1 [K04368; EC 2.7.12.2]
- MAP2K2 (105512832): dual specificity mitogen-activated protein kinase kinase 2 [K04369; EC 2.7.12.2]
- MAPK3 (105505634): mitogen-activated protein kinase 3 isoform X1 [K04371; EC 2.7.11.24]
- MAPK1 (105515489): mitogen-activated protein kinase 1 [K04371; EC 2.7.11.24]
- ELK1 (105509476): ETS domain-containing protein Elk-1 isoform X1 [K04375]
- MYC (105509076): myc proto-oncogene protein [K04377]
- AXIN2 (105514689): axin-2 [K04385]
- TGFBR2 (105525773): TGF-beta receptor type-2 isoform X1 [K04388; EC 2.7.11.30]
- GADD45A (105508083): growth arrest and DNA damage-inducible protein GADD45 alpha isoform X1 [K04402]
- GADD45G (105516011): growth arrest and DNA damage-inducible protein GADD45 gamma [K04402]
- GADD45B (105527649): growth arrest and DNA damage-inducible protein GADD45 beta isoform X1 [K04402]
- TP53 (105523626): cellular tumor antigen p53 isoform X1 [K04451]
- AKT1 (105518411): RAC-alpha serine/threonine-protein kinase isoform X1 [K04456; EC 2.7.11.1]
- AKT2 (105519178): RAC-beta serine/threonine-protein kinase [K04456; EC 2.7.11.1]
- AKT3 (105521497): RAC-gamma serine/threonine-protein kinase isoform X1 [K04456; EC 2.7.11.1]
- TCF7L1 (105527514): transcription factor 7-like 1 isoform X1 [K04490]
- TCF7L2 (105501828): transcription factor 7-like 2 [K04491]
- LEF1 (105514397): lymphoid enhancer-binding factor 1 isoform X1 [K04492]
- SMAD2 (105517011): mothers against decapentaplegic homolog 2 isoform X1 [K04500]
- SMAD4 (105502346): mothers against decapentaplegic homolog 4 [K04501]
- CCND1 (105512055): G1/S-specific cyclin-D1 isoform X1 [K04503]
- BCL2L1 (105524720): bcl-2-like protein 1 [K04570]
- TGFBR1 (105509956): TGF-beta receptor type-1 [K04674; EC 2.7.11.30]
- RPS6KB2 (105512091): ribosomal protein S6 kinase beta-2 [K04688; EC 2.7.11.1]
- RPS6KB1 (105520079): ribosomal protein S6 kinase beta-1 isoform X1 [K04688; EC 2.7.11.1]
- IGF1R (105523056): insulin-like growth factor 1 receptor [K05087; EC 2.7.10.1]
- MET (105508514): hepatocyte growth factor receptor [K05099; EC 2.7.10.1]
- HGF (105501675): hepatocyte growth factor isoform X1 [K05460]
- NFE2L2 (105513175): nuclear factor erythroid 2-related factor 2 [K05638]
- ACTB (105523205): actin beta/gamma 1 [K05692]
- ACTG1 (105524675): actin beta/gamma 1 [K05692]
- 105527739: actin beta/gamma 1 [K05692]
- PLCG2 (105511970): 1-phosphatidylinositol 4,5-bisphosphate phosphodiesterase gamma-2 [K05859; EC 3.1.4.11]
- SHC1 (105502016): SHC-transforming protein 1 isoform X1 [K06279]
- RB1 (105510064): retinoblastoma-associated protein [K06618]
- E2F3 (105526691): transcription factor E2F3 [K06620]
- 105503427: cyclin-dependent kinase inhibitor 2A [K06621]
- CDKN1A (105514162): cyclin-dependent kinase inhibitor 1 isoform X1 [K06625]
- MTOR (105507357): serine/threonine-protein kinase mTOR [K07203; EC 2.7.11.1]
- KRAS (105515217): GTPase KRas isoform X1 [K07827]
- 105504520: GTPase NRas [K07828]
- NRAS (105505387): GTPase NRas [K07828]
- TGFA (105514084): protransforming growth factor alpha isoform X1 [K08774]
- ARAF (105509473): serine/threonine-protein kinase A-Raf [K08845; EC 2.7.11.1]
- CSNK1A1 (105504217): casein kinase I isoform alpha isoform X1 [K08957; EC 2.7.11.1]
- CSNK1A1L (105512534): casein kinase I isoform alpha-like [K08957; EC 2.7.11.1]
- E2F2 (105514294): transcription factor E2F2 [K09389]
- GAB1 (105522620): GRB2-associated-binding protein 1 isoform X1 [K09593]
- DDB2 (105527128): DNA damage-binding protein 2 isoform X1 [K10140]
- KEAP1 (105520867): kelch-like ECH-associated protein 1 [K10456]
- TERT (105519702): telomerase reverse transcriptase [K11126; EC 2.7.7.49]
- ACTL6A (105523713): actin-like protein 6A [K11340]
- SMARCA4 (105520851): SWI/SNF-related matrix-associated actin-dependent regulator of chromatin subfamily A member 2/4 [K11647; EC 5.6.2.-]
- SMARCA2 (105522086): SWI/SNF-related matrix-associated actin-dependent regulator of chromatin subfamily A member 2/4 [K11647; EC 5.6.2.-]
- SMARCB1 (105525279): SWI/SNF-related matrix-associated actin-dependent regulator of chromatin subfamily B member 1 [K11648]
- SMARCC2 (105500612): SWI/SNF-related matrix-associated actin-dependent regulator of chromatin subfamily C [K11649]
- SMARCC1 (105509824): SWI/SNF-related matrix-associated actin-dependent regulator of chromatin subfamily C [K11649]
- SMARCD1 (105507605): SWI/SNF-related matrix-associated actin-dependent regulator of chromatin subfamily D [K11650]
- SMARCD3 (105511342): SWI/SNF-related matrix-associated actin-dependent regulator of chromatin subfamily D [K11650]
- SMARCD2 (105515978): SWI/SNF-related matrix-associated actin-dependent regulator of chromatin subfamily D [K11650]
- SMARCE1 (105503089): SWI/SNF-related matrix-associated actin-dependent regulator of chromatin subfamily E member 1 [K11651]
- ACTL6B (105513098): actin-like protein 6B [K11652]
- ARID1B (105519414): AT-rich interactive domain-containing protein 1 [K11653]
- ARID1A (105521368): AT-rich interactive domain-containing protein 1 [K11653]
- BRD7 (105514955): bromodomain-containing protein 7 [K11723]
- PBRM1 (105523843): protein polybromo-1 [K11757]
- ARID2 (105507554): AT-rich interactive domain-containing protein 2 [K11765]
- TGFB1 (105507882): transforming growth factor beta-1 [K13375]
- TGFB2 (105502787): transforming growth factor beta-2 isoform X1 [K13376]
- TGFB3 (105517128): transforming growth factor beta-3 [K13377]
- IGF2 (105503231): insulin-like growth factor II [K13769]
- BAK1 (105514219): bcl-2 homologous antagonist/killer isoform X1 [K14021]
- SHC2 (105527663): SHC-transforming protein 2 [K17447]
- SHC3 (105516026): SHC-transforming protein 3 [K17448]
- SHC4 (105502189): SHC-transforming protein 4 [K17449]
- E2F1 (105525035): transcription factor E2F1 [K17454]
- PRKCB (105523456): protein kinase C beta type [K19662; EC 2.7.11.13]
- PRKCG (105524211): protein kinase C gamma type isoform X1 [K19663; EC 2.7.11.13]
- TXNRD1 (105506938): thioredoxin reductase 1, cytoplasmic [K22182; EC 1.8.1.9]
- TXNRD3 (105517965): thioredoxin reductase 3 isoform X1 [K22182; EC 1.8.1.9]
- 105523716: thioredoxin reductase 2, mitochondrial [K22182; EC 1.8.1.9]
- PHF10 (105506686): BRG1-associated factor 45A [K22197]
- DPF3 (105517195): zinc finger protein neuro-d4/cer-d4 [K22198]
- DPF1 (105519123): zinc finger protein neuro-d4/cer-d4 [K22198]
- SMAD3 (105510522): mothers against decapentaplegic homolog 3 isoform X1 [K23605]
- GSTP1 (105512082): glutathione S-transferase P isoform X1 [K23790; EC 2.5.1.18]

Name of this pathway: Hepatocellular carcinoma - Colobus angolensis palliatus (Angola colobus)
KEGG pathway cang05225
Class: Human Diseases > Cancer: specific types
